A KEGG organism pathway
Organism: Blastococcus saxobsidens (Prokaryotes > Bacteria > Actinomycetota > Blastococcus)
Projected from a reference pathway through KEGG orthologs, so not all of it need apply to this organism.

## Reaction sequence 1
(1) Propanoyl-CoA => (S)-Methylmalonyl-CoA. ATP + Propanoyl-CoA + HCO3- <=> ADP + Orthophosphate + (S)-Methylmalonyl-CoA (R01859, EC 6.4.1.3). Catalysed by acetyl-CoA/propionyl-CoA/long-chain acyl-CoA carboxylase, biotin carboxylase, biotin carboxyl carrier protein: bccA (BLASA_4153); acetyl-CoA/propionyl-CoA carboxylase carboxyl transferase subunit: pccB (BLASA_1970); propionyl-CoA/long-chain acyl-CoA carboxylase carboxyl transferase subunit: pccB2 (BLASA_4149); acyl-CoA carboxylase epsilon subunit: BLASA_4150.
(2) (S)-Methylmalonyl-CoA <=> (R)-Methylmalonyl-CoA. (R)-Methylmalonyl-CoA <=> (S)-Methylmalonyl-CoA (R02765, EC 5.1.99.1). Catalysed by methylmalonyl-CoA/ethylmalonyl-CoA epimerase: mce (BLASA_3897).
(3) (R)-Methylmalonyl-CoA <=> Succinyl-CoA (R00833, EC 5.4.99.2). Catalysed by methylmalonyl-CoA mutase: mutB2 (BLASA_4172), mutA (BLASA_4173); methylmalonyl-CoA mutase, N-terminal domain: mutA2 (BLASA_4349); methylmalonyl-CoA mutase, C-terminal domain: mutB3 (BLASA_4348).

## Further reactions
* Propanoyl-CoA <=> Propenoyl-CoA. Propanoyl-CoA + Oxygen <=> Propenoyl-CoA + Hydrogen peroxide (R12356, EC 1.3.3.6). Catalysed by acyl-CoA oxidase: BLASA_0275.
* Propenoyl-CoA <=> 3-Hydroxypropionyl-CoA. 3-Hydroxypropionyl-CoA <=> Propenoyl-CoA + H2O (R03045, EC 4.2.1.17). Catalysed by enoyl-CoA hydratase: BLASA_3568; 3-hydroxyacyl-CoA dehydrogenase / enoyl-CoA hydratase / 3-hydroxybutyryl-CoA epimerase: fadJ (BLASA_1239).
* (Z)-But-2-ene-1,2,3-tricarboxylate <=> (2S,3R)-3-Hydroxybutane-1,2,3-tricarboxylate. (2S,3R)-3-Hydroxybutane-1,2,3-tricarboxylate <=> (Z)-But-2-ene-1,2,3-tricarboxylate + H2O (R04425, EC 4.2.1.99). Catalysed by aconitate hydratase A / 2-methylisocitrate dehydratase: acnA (BLASA_3197).
* Propanoyl-CoA <=> Propionyladenylate. Propionyladenylate + CoA <=> AMP + Propanoyl-CoA (R00926, EC 6.2.1.1). Catalysed by acetyl-CoA synthetase: acsA (BLASA_0526).
* Propionyladenylate <=> Propanoate. ATP + Propanoate <=> Diphosphate + Propionyladenylate (R01354, EC 6.2.1.1). Catalysed by acetyl-CoA synthetase: acsA.
* Propanoate <=> Propanoyl-CoA. ATP + Propanoate + CoA <=> ADP + Orthophosphate + Propanoyl-CoA (R00920, EC 6.2.1.13). Catalysed by acetate---CoA ligase (ADP-forming): BLASA_3569.
* Thiamin diphosphate + 2-Oxobutanoate => 2-(alpha-Hydroxypropyl)thiamine diphosphate. 2-Oxobutanoate + Thiamin diphosphate <=> 2-(alpha-Hydroxypropyl)thiamine diphosphate + CO2 (R10996, EC 1.2.4.4). Catalysed by 2-oxoisovalerate dehydrogenase E1 component subunit alpha: pdhA (BLASA_4719); 2-oxoisovalerate dehydrogenase E1 component subunit beta: pdhB (BLASA_4718); 2-oxoisovalerate dehydrogenase E1 component: BLASA_1451.
* 2-(alpha-Hydroxypropyl)thiamine diphosphate + Enzyme N6-(lipoyl)lysine <=> Enzyme N6-(S-propyldihydrolipoyl)lysine + Thiamin diphosphate (R10997, EC 1.2.4.4). Catalysed by 2-oxoisovalerate dehydrogenase E1 component subunit alpha: pdhA; 2-oxoisovalerate dehydrogenase E1 component subunit beta: pdhB; 2-oxoisovalerate dehydrogenase E1 component: BLASA_1451.
* Enzyme N6-(S-propyldihydrolipoyl)lysine => Enzyme N6-(dihydrolipoyl)lysine + Propanoyl-CoA. Propanoyl-CoA + Enzyme N6-(dihydrolipoyl)lysine <=> CoA + Enzyme N6-(S-propyldihydrolipoyl)lysine (R10998, EC 2.3.1.168). Catalysed by 2-oxoisovalerate dehydrogenase E2 component (dihydrolipoyl transacylase): pdhC (BLASA_4717).
* Enzyme N6-(dihydrolipoyl)lysine => Enzyme N6-(lipoyl)lysine. Enzyme N6-(dihydrolipoyl)lysine + NAD+ <=> Enzyme N6-(lipoyl)lysine + NADH + H+ (R07618, EC 1.8.1.4). Catalysed by dihydrolipoyl dehydrogenase: bfmBC (BLASA_2089).
* Acetyl-CoA => Malonyl-CoA. ATP + Acetyl-CoA + HCO3- <=> ADP + Orthophosphate + Malonyl-CoA (R00742, EC 6.4.1.2). Catalysed by acetyl-CoA carboxylase, biotin carboxylase subunit: accC (BLASA_1292), pycA (BLASA_4388); acetyl-CoA carboxylase biotin carboxyl carrier protein: accB (BLASA_1291), BLASA_4004, accB2 (BLASA_4387); acetyl-CoA/propionyl-CoA/long-chain acyl-CoA carboxylase, biotin carboxylase, biotin carboxyl carrier protein: bccA; acetyl-CoA/propionyl-CoA carboxylase carboxyl transferase subunit: pccB.
* Succinate <=> Succinyl-CoA. ATP + Succinate + CoA <=> ADP + Orthophosphate + Succinyl-CoA (R00405, EC 6.2.1.5). Catalysed by succinyl-CoA synthetase alpha subunit: sucD2 (BLASA_3412), sucD3 (BLASA_4218); succinyl-CoA synthetase beta subunit: BLASA_3413, sucC (BLASA_4219).

Name of this pathway: Propanoate metabolism - Blastococcus saxobsidens
KEGG pathway bsd00640
Class: Metabolism > Carbohydrate metabolism

## Modules complete in this genome
* Propanoyl-CoA metabolism, propanoyl-CoA => succinyl-CoA (M00741)
